L-proline degradation into L-glutamate in Hipposideros armiger

Class: Amino-acid degradation. Proteins placed by automatic annotation (unreviewed entries).

Sub-pathway: L-glutamate from L-proline
Step 2 of 2: L-glutamate gamma-semialdehyde dehydrogenase (EC 1.2.1.88). Genes: ALDH4A1 (A0A8B7SAV1)
  L-glutamate 5-semialdehyde + NAD(+) + H2O = L-glutamate + NADH + 2 H(+) [RHEA:30235]
